Organism: Lysinibacillus macroides. Proteins placed by automatic annotation (unreviewed entries).

Member: UDP-glucose 4-epimerase (EC 5.1.3.2). Genes: ADM90_00235 (A0A0M9DLI4)
  UDP-alpha-D-glucose = UDP-alpha-D-galactose [RHEA:22168]

Pathway: galactose metabolism (carbohydrate metabolism) in Lysinibacillus macroides.
